Selenocysteinyl-tRNA(Sec) biosynthesis in Sandarakinorhabdus fusca

Class: Aminoacyl-tRNA biosynthesis. Proteins placed by automatic annotation (unreviewed entries).

Sub-pathway: L-seryl-tRNA(Sec) from L-serine and tRNA(Sec)
Step 1 of 1: serine--tRNA ligase (EC 6.1.1.11). Genes: serS (F3168_10625, A0A7C9GPP8)
  tRNA(Ser) + L-serine + ATP = L-seryl-tRNA(Ser) + AMP + diphosphate + H(+) [RHEA:12292]
  tRNA(Sec) + L-serine + ATP = L-seryl-tRNA(Sec) + AMP + diphosphate + H(+) [RHEA:42580]
